# Cell wall organisation > callose > callose synthase

Organism: Eucalyptus grandis
Source: MapMan bin assignment (PLAZA 5.0)

Genes assigned to this bin (18):
Eucgr.A01825 Eucgr.A01994 Eucgr.A02010 Eucgr.D00621 Eucgr.J00836 Eucgr.K01027 Eucgr.K01028 LOC104417191 LOC104418124 LOC104423498 LOC104433802 LOC104440695 LOC104440743 LOC104441995 LOC104442067 LOC104448632 LOC104456837 LOC120292815

Identifier: 21.7.1
Parent bin: Cell wall organisation > callose
